Organism: Luteibaculum oceani. Proteins placed by automatic annotation (unreviewed entries).

Sub-pathway: UDP-alpha-D-glucuronate from UDP-alpha-D-glucose
Step 1 of 1: UDP-glucose 6-dehydrogenase (EC 1.1.1.22). Genes: FRX97_04040 (A0A5C6VDG0)
  UDP-alpha-D-glucose + 2 NAD(+) + H2O = UDP-alpha-D-glucuronate + 2 NADH + 3 H(+) [RHEA:23596]

Pathway: UDP-alpha-D-glucuronate biosynthesis (nucleotide-sugar biosynthesis) in Luteibaculum oceani.
